Organism: Pelodiscus sinensis. Proteins placed by automatic annotation (unreviewed entries).

Sub-pathway: IMP from AMP
Step 1 of 1: AMP deaminase (EC 3.5.4.6). Genes: ENSPSIG00000003775.1 (K7F7J3), ENSPSIG00000007284.1 (K7FJG7), ENSPSIG00000013500.1 (K7G4E4)
  AMP + H2O + H(+) = IMP + NH4(+) [RHEA:14777]

Sub-pathway: IMP from hypoxanthine
Step 1 of 1: hypoxanthine phosphoribosyltransferase (EC 2.4.2.8). Genes: ENSPSIG00000007820.1 (K7FKL6)
  GMP + diphosphate = guanine + 5-phospho-alpha-D-ribose 1-diphosphate [RHEA:25424]
  IMP + diphosphate = hypoxanthine + 5-phospho-alpha-D-ribose 1-diphosphate [RHEA:17973]

Pathway: IMP biosynthesis via salvage pathway (purine metabolism) in Pelodiscus sinensis.
